N-Glycan biosynthesis - Nannochloropsis gaditana
KEGG pathway ngd00510
Organism: Nannochloropsis gaditana (Eukaryotes > Protists > Stramenopiles > Eustigmatophytes)
Derived from the reference map by orthology, which does not show that the pathway is active here.
Class: Metabolism > Glycan biosynthesis and metabolism

## Reactions
* Dolichyl phosphate => N-Acetyl-D-glucosaminyldiphosphodolichol. UDP-N-acetyl-alpha-D-glucosamine + Dolichyl phosphate <=> UMP + N-Acetyl-D-glucosaminyldiphosphodolichol (R05969, EC 2.7.8.15). Catalysed by UDP-N-acetylglucosamine--dolichyl-phosphate N-acetylglucosaminephosphotransferase: ALG7 (NGA_0230000).
* (GlcNAc)2 (Man)1 (PP-Dol)1 => (GlcNAc)2 (Man)2 (PP-Dol)1. GDP-D-mannose + G00003 <=> GDP + G00004 (R05973, EC 2.4.1.132). Catalysed by alpha-1,3/alpha-1,6-mannosyltransferase: ALG2 (NGA_2082800).
* (GlcNAc)2 (Man)2 (PP-Dol)1 => (GlcNAc)2 (Man)3 (PP-Dol)1. GDP-D-mannose + G00004 <=> GDP + G00005 (R06238, EC 2.4.1.257). Catalysed by alpha-1,3/alpha-1,6-mannosyltransferase: ALG2.
* (GlcNAc)2 (Man)6 (PP-Dol)1 => (GlcNAc)2 (Man)7 (PP-Dol)1. Dolichyl phosphate D-mannose + G10595 <=> Dolichyl phosphate + G10596 (R06259, EC 2.4.1.259). Catalysed by alpha-1,2-mannosyltransferase: ALG9 (NGA_0640700).
* (GlcNAc)2 (Man)8 (PP-Dol)1 => (GlcNAc)2 (Man)9 (PP-Dol)1. Dolichyl phosphate D-mannose + G10597 <=> Dolichyl phosphate + G00007 (R06261, EC 2.4.1.261). Catalysed by alpha-1,2-mannosyltransferase: ALG9.
* (GlcNAc)4 (Man)3 (Asn)1 => (GlcNAc)5 (Man)3 (Asn)1. UDP-N-acetyl-D-glucosamine + G00015 <=> UDP + G00019 (R05986, EC 2.4.1.144). Catalysed by beta-1,4-mannosyl-glycoprotein beta-1,4-N-acetylglucosaminyltransferase: NGA_0223500.
* (GlcNAc)2 (Man)9 (Asn)1 => (GlcNAc)2 (Man)8 (Asn)1. H2O + G00011 <=> D-Mannose + G10694 (R06722, EC 3.2.1.209). Catalysed by endoplasmic reticulum Man9GlcNAc2 1,2-alpha-mannosidase: NGA_2024900, MAN1 (NGA_2009400).
* (Glc)3 (GlcNAc)2 (Man)9 (PP-Dol)1 + Protein asparagine => Dolichyl diphosphate + (Glc)3 (GlcNAc)2 (Man)9 (Asn)1. Protein asparagine + G00008 <=> Dolichyl diphosphate + G00009 (R05976, EC 2.4.99.18). Catalysed by transmembrane protein 258: NGA_0491920.
* GDP-mannose + Dolichyl phosphate => Dolichyl phosphate D-mannose. GDP-mannose + Dolichyl phosphate <=> GDP + Dolichyl phosphate D-mannose (R01009, EC 2.4.1.83). Catalysed by dolichol-phosphate mannosyltransferase subunit 3: NGA_0380000.
